Organism: Chara braunii
Source: MapMan bin assignment (PLAZA 5.0)

Genes assigned to this bin (1):
- CBR_g37694

MapMan bin: Amino acid metabolism > biosynthesis > serine family > non-photorespiratory serine > phosphoserine phosphatase
Identifier: 4.1.4.1.3
Parent bin: Amino acid metabolism > biosynthesis > serine family > non-photorespiratory serine
